# Protein homeostasis > autophagy > phagophore expansion > ATG8/12-activating E1 protein (ATG7)

Organism: Triticum aestivum
Source: MapMan bin assignment (PLAZA 5.0)

Genes assigned to this bin (4):
- LOC123070116 (ubiquitin-like modifier-activating enzyme atg7)
- LOC123078562 (ubiquitin-like modifier-activating enzyme atg7)
- LOC123061479 (ubiquitin-like modifier-activating enzyme atg7)
- LOC123053307 (ubiquitin-like modifier-activating enzyme atg7)

Identifier: 19.3.3.2
Parent bin: Protein homeostasis > autophagy > phagophore expansion
